Nutrient uptake > phosphorus assimilation > phosphate uptake > phosphate transporter (PHT1)
Physcomitrium patens, MapMan bin assignment (MapMan store resource 542)

Identifier: 25.3.2.1
Parent bin: Nutrient uptake > phosphorus assimilation > phosphate uptake

Genes assigned to this bin (6):
pp3c10_24280v3.1 pp3c16_15980v3.1 pp3c2_31940v3.1 pp3c2_35170v3.1 pp3c6_26510v3.1 pp3c9_15090v3.1
